Pathway: Fructose and mannose metabolism - Thermosediminibacter oceani
KEGG pathway toc00051
Organism: Thermosediminibacter oceani (Prokaryotes > Bacteria > Clostridia > Thermosediminibacter)
The steps and any description are KEGG's general ones. This genome's genes are matched to them by orthology.
Class: Metabolism > Carbohydrate metabolism

[GDP-Man biosynthesis, Fru-6P => GDP-Man (module M01000, complete in this genome)]
1. D-Fructose 6-phosphate <=> D-Mannose 6-phosphate. D-Mannose 6-phosphate <=> D-Fructose 6-phosphate (R00772, EC 5.3.1.8). Catalysed by glucose/mannose-6-phosphate isomerase: Toce_0846.
2. D-Mannose 6-phosphate <=> D-Mannose 1-phosphate (R01818, EC 5.4.2.8). Catalysed by phosphomannomutase / phosphoglucomutase: Toce_0825.
3. D-Mannose 1-phosphate => GDP-mannose. GTP + D-Mannose 1-phosphate <=> Diphosphate + GDP-mannose (R00885, EC 2.7.7.13). Catalysed by mannose-1-phosphate guanylyltransferase: Toce_1798.

[GDP-L-Fuc biosynthesis, GDP-Man => GDP-L-Fuc (module M01016, complete in this genome)]
1. GDP-mannose => GDP-4-dehydro-6-deoxy-D-mannose. GDP-mannose <=> GDP-4-dehydro-6-deoxy-D-mannose + H2O (R00888, EC 4.2.1.47). Catalysed by GDPmannose 4,6-dehydratase: Toce_0510.
2. GDP-4-dehydro-6-deoxy-D-mannose => GDP-L-fucose. GDP-L-fucose + NADP+ <=> GDP-4-dehydro-6-deoxy-D-mannose + NADPH + H+ (R05692, EC 1.1.1.271). Catalysed by GDP-L-fucose synthase: Toce_0511.

[Further reactions]
* D-Fructose 6-phosphate => D-Fructose 1,6-bisphosphate. ATP + D-Fructose 6-phosphate <=> ADP + D-Fructose 1,6-bisphosphate (R00756, EC 2.7.1.11). Catalysed by 6-phosphofructokinase 1: Toce_0870.
* D-Fructose 1,6-bisphosphate => D-Fructose 6-phosphate. D-Fructose 1,6-bisphosphate + H2O <=> D-Fructose 6-phosphate + Orthophosphate (R00762, EC 3.1.3.11). Catalysed by fructose 1,6-bisphosphate aldolase/phosphatase: fructose-bisphosphate aldolase (Toce_0360).
* D-Fructose 1,6-bisphosphate <=> D-Glyceraldehyde 3-phosphate. D-Fructose 1,6-bisphosphate <=> Glycerone phosphate + D-Glyceraldehyde 3-phosphate (R01068, EC 4.1.2.13). Catalysed by fructose 1,6-bisphosphate aldolase/phosphatase: fructose-bisphosphate aldolase; fructose-bisphosphate aldolase, class II: Toce_1875, Toce_1810.
* D-Glyceraldehyde 3-phosphate <=> Glycerone phosphate (R01015, EC 5.3.1.1). Catalysed by triosephosphate isomerase (TIM): Toce_1852.
* D-Fructose 1-phosphate <=> Glycerone phosphate + D-Glyceraldehyde (R02568, EC 4.1.2.13). Catalysed by fructose 1,6-bisphosphate aldolase/phosphatase: fructose-bisphosphate aldolase; fructose-bisphosphate aldolase, class II: Toce_1875, Toce_1810.
* D-Mannose => D-Mannose 6-phosphate. Protein N(pi)-phospho-L-histidine + D-Mannose <=> Protein histidine + D-Mannose 6-phosphate (R02630, EC 2.7.1.191). Catalysed by mannose PTS system EIIA component: Toce_1901, Toce_1905, Toce_0294, Toce_0564; mannose PTS system EIID component: Toce_1902, Toce_0300.
* D-Sorbitol <=> D-Fructose. D-Sorbitol + NAD+ <=> D-Fructose + NADH + H+ (R00875, EC 1.1.1.14). Catalysed by L-iditol 2-dehydrogenase: Toce_0293, Toce_1442, Toce_1443.
* D-Sorbitol => Sorbitol 6-phosphate. Protein N(pi)-phospho-L-histidine + D-Sorbitol <=> Protein histidine + Sorbitol 6-phosphate (R05820, EC 2.7.1.198). Catalysed by glucitol/sorbitol PTS system EIIA component: Toce_1434; glucitol/sorbitol PTS system EIIB component: Toce_1435; glucitol/sorbitol PTS system EIIC component: Toce_1436.
* D-Allose 6-phosphate <=> D-Allulose 6-phosphate (R09030, EC 5.3.1.6). Catalysed by ribose 5-phosphate isomerase B: Toce_2066.
* D-Mannitol 1-phosphate <=> D-Fructose 6-phosphate. D-Mannitol 1-phosphate + NAD+ <=> D-Fructose 6-phosphate + NADH + H+ (R00758, EC 1.1.1.17). Catalysed by mannitol-1-phosphate 5-dehydrogenase: Toce_0055.

[Compounds on the reference map, across all species]
D-Fructose 6-phosphate; D-Fructose; GDP-mannose; Glycerone phosphate; D-Glyceraldehyde 3-phosphate; D-Mannose; (S)-Lactate; L-Sorbose; alpha-D-Glucose; D-Mannose 6-phosphate; GDP-L-fucose; D-Fructose 1,6-bisphosphate; Mannitol; (S)-Lactaldehyde; Mannan; L-Rhamnose; D-Glyceraldehyde; D-Mannose 1-phosphate; D-Mannitol 1-phosphate; beta-D-Fructose 2,6-bisphosphate; D-Sorbitol; L-Rhamnulose; GDP-D-mannuronate; L-Fucose; D-Fructose 1-phosphate; Sorbitol 6-phosphate; L-Fuculose 1-phosphate; L-Rhamnulose 1-phosphate; GDP-4-dehydro-6-deoxy-D-mannose; Fructan; D-Allose; L-Fuconate; L-Fuculose; (Alginate)n; L-Rhamnonate; L-Rhamnofuranose; 1,4-beta-D-Mannan; Sorbose 1-phosphate; D-Allose 6-phosphate; GDP-6-deoxy-D-talose; L-Fucose 1-phosphate; L-Rhamnono-1,4-lactone; GDP-6-deoxy-D-mannose; beta-D-Fructose 2-phosphate; 2-Dehydro-3-deoxy-L-fuconate; 2-Dehydro-3-deoxy-L-rhamnonate; (beta-D-Mannuronate)n; Oligouronide with 4-deoxy-alpha-L-erythro-hex-4-enopyranuronosyl group; ADP-mannose; 2-(alpha-D-Mannosyl)-3-phosphoglycerate; 2-O-(alpha-D-Mannosyl)-D-glycerate; L-Fucono-1,5-lactone; D-Allulose 6-phosphate; 2,4-Diketo-3-deoxy-L-fuconate; beta-L-Fucopyranose

[Modules complete in this genome]
* GDP-L-Fuc biosynthesis, GDP-Man => GDP-L-Fuc (M01016)
* GDP-Man biosynthesis, Fru-6P => GDP-Man (M01000)

[Related pathways]
* Glycolysis / Gluconeogenesis; Galactose metabolism; Amino sugar and nucleotide sugar metabolism; Pyruvate metabolism
